KBase model GCF_000231015.2: Galactose metabolism
Organism: Desulfurococcus amylolyticus DSM 16532
4 reactions and 5 genes.
The model file names no subsystems; reactions are grouped by the subsystem or pathway that their identifiers have in BiGG, VMH, KEGG or MetaCyc, so a group may be only a fragment of its pathway.

reaction | equation | compartment | EC | gene rule | PMID
rxn00214_c0: UDPglucose 4-epimerase | UDP-glucose <-> UDP-galactose | cytosol | 5.1.3.2 | DESFE_RS02665 and DESFE_RS03145 and DESFE_RS06060 | -
rxn00355_c0: UTP:alpha-D-galactose-1-phosphate uridylyltransferase | UTP + D-Galactose 1-phosphate <-> PPi + UDP-galactose | cytosol | 2.7.7.10 | galT [DESFE_RS03135] | -
rxn00808_c0: ATP:D-galactose 1-phosphotransferase | ATP + Galactose <-> ADP + H+ + D-Galactose 1-phosphate | cytosol | 2.7.1.6 | DESFE_RS03140 | -
rxn00356_c0: UDPgalactose:D-glucose 4-beta-D-galactosyltransferase | UDP + LACT -> D-Glucose + UDP-galactose | cytosol | 2.4.1.22 | - | -

Genes: DESFE_RS02665, DESFE_RS03145, DESFE_RS06060, galT, DESFE_RS03140